AGORA2 Campylobacter troglodytis MIT 05 9149A: Lysine metabolism
Organism: Campylobacter troglodytis MIT 05 9149A
7 reactions and 6 genes.

1. N-acetyl-L,L-diaminopimelate deacetylase (DAPDA), EC 3.5.1.47
   Water + N6-Acetyl-LL-2,6-diaminoheptanedioate ⇌ LL-2,6-Diaminoheptanedioate + Acetate  (cytosol)
   Genes: Campylobacter_troglodytis_MIT_05_9149A__.RAST.CDS.795

2. diaminopimelate epimerase (DAPE), EC 5.1.1.7
   LL-2,6-Diaminoheptanedioate ⇌ meso-2,6-Diaminoheptanedioate  (cytosol)
   Genes: Campylobacter_troglodytis_MIT_05_9149A__.RAST.CDS.589

3. diaminopimelate decarboxylase (DAPDC), EC 4.1.1.20
   meso-2,6-Diaminoheptanedioate + proton → Carbon dioxide + L-lysine  (cytosol)
   Genes: Campylobacter_troglodytis_MIT_05_9149A__.RAST.CDS.92

4. lysine decarboxylase (LYSDC), EC 4.1.1.18
   proton + L-lysine → 1,5-Diaminopentane + Carbon dioxide  (cytosol)
   Genes: Campylobacter_troglodytis_MIT_05_9149A__.RAST.CDS.2564

5. L-2-Amino-6-oxopimelate conversion to 2,3,4,5-Tetrahydrodipicolinate (spontaneous) (L2A6ODs)
   L-2-Amino-6-oxopimelate → Water + proton + 2,3,4,5-Tetrahydrodipicolinate  (cytosol)

6. tetrahydrodipicolinate succinylase (THDPS), EC 2.3.1.117
   Water + Succinyl-CoA + 2,3,4,5-Tetrahydrodipicolinate → Coenzyme A + N-Succinyl-2-L-amino-6-oxoheptanedioate  (cytosol)
   Genes: Campylobacter_troglodytis_MIT_05_9149A__.RAST.CDS.1348

7. succinyl-diaminopimelate desuccinylase (SDPDS), EC 3.5.1.18
   Water + N-Succinyl-LL-2,6-diaminoheptanedioate → LL-2,6-Diaminoheptanedioate + Succinate  (cytosol)
   Genes: Campylobacter_troglodytis_MIT_05_9149A__.RAST.CDS.2616